# Arginine biosynthesis - Glutamicibacter ectropisis
KEGG pathway gey00220
Organism: Glutamicibacter ectropisis (Prokaryotes > Bacteria > Actinomycetota > Glutamicibacter)
The steps and any description are KEGG's general ones. This genome's genes are matched to them by orthology.
Only part of this genome's gene assignments is listed here.
Class: Metabolism > Amino acid metabolism

Arginine biosynthesis, ornithine => arginine (module M00844, complete in this genome):
1) Carbamoyl phosphate + L-Ornithine => L-Citrulline. Carbamoyl phosphate + L-Ornithine <=> Orthophosphate + L-Citrulline (R01398, EC 2.1.3.3). Catalysed by ornithine carbamoyltransferase: argF (QMQ05_05275).
2) L-Citrulline + L-Aspartate => N-(L-Arginino)succinate. ATP + L-Citrulline + L-Aspartate <=> AMP + Diphosphate + N-(L-Arginino)succinate (R01954, EC 6.3.4.5). Catalysed by argininosuccinate synthase: argG (QMQ05_09830).
3) N-(L-Arginino)succinate => L-Arginine + Fumarate. N-(L-Arginino)succinate <=> Fumarate + L-Arginine (R01086, EC 4.3.2.1). Catalysed by argininosuccinate lyase: argH (QMQ05_05295).

Ornithine-ammonia cycle (module M00978, partly present):
1) Ammonia => L-Glutamine. ATP + L-Glutamate + Ammonia <=> ADP + Orthophosphate + L-Glutamine (R00253, EC 6.3.1.2). Catalysed by glutamine synthetase: glnA (QMQ05_10060), glnA (QMQ05_10080).
2) L-Glutamine => Carbamoyl phosphate. 2 ATP + L-Glutamine + HCO3- + H2O <=> 2 ADP + Orthophosphate + L-Glutamate + Carbamoyl phosphate (R00575, EC 6.3.5.5). Catalysed by carbamoyl-phosphate synthase large subunit: carB (QMQ05_08400); carbamoyl-phosphate synthase small subunit: carA (QMQ05_08405).
3) Carbamoyl phosphate => L-Citrulline. Reaction R01398 (argF), as in step 1 of module M00844.
4) L-Citrulline => N-(L-Arginino)succinate. Reaction R01954 (argG), as in step 2 of module M00844.
5) N-(L-Arginino)succinate => L-Arginine. Reaction R01086 (argH), as in step 3 of module M00844.
6) L-Arginine => CO2 + Ammonia. Reaction R13308.

Arginine biosynthesis, glutamate => acetylcitrulline => arginine (module M00845, partly present):
1) L-Glutamate => N-Acetyl-L-glutamate. Reaction R00259.
2) N-Acetyl-L-glutamate => N-Acetyl-L-glutamate 5-phosphate. Reaction R02649.
3) N-Acetyl-L-glutamate 5-phosphate => N-Acetyl-L-glutamate 5-semialdehyde. N-Acetyl-L-glutamate 5-semialdehyde + Orthophosphate + NADP+ <=> N-Acetyl-L-glutamate 5-phosphate + NADPH + H+ (R03443, EC 1.2.1.38). Catalysed by N-acetyl-gamma-glutamyl-phosphate reductase: argC (QMQ05_05255).
4) N-Acetyl-L-glutamate 5-semialdehyde => N-Acetylornithine. Reaction R02283.
5) N-Acetylornithine + Carbamoyl phosphate => N-Acetyl-L-citrulline. Reaction R07245.
6) N-Acetyl-L-citrulline => L-Citrulline. N-Acetyl-L-citrulline + H2O <=> Acetate + L-Citrulline (R09107, EC 3.5.1.16). Catalysed by acetylornithine deacetylase: argE (QMQ05_07555).
7) L-Citrulline + L-Aspartate => N-(L-Arginino)succinate. Reaction R01954 (argG), as in step 2 of module M00844.
8) N-(L-Arginino)succinate => L-Arginine + Fumarate. Reaction R01086 (argH), as in step 3 of module M00844.

Further reactions:
* N-Acetylornithine => L-Ornithine. N-Acetylornithine + H2O <=> Acetate + L-Ornithine (R00669, EC 3.5.1.16). Catalysed by acetylornithine deacetylase: argE.
* L-Glutamate <=> Ammonia. L-Glutamate + NAD+ + H2O <=> 2-Oxoglutarate + Ammonia + NADH + H+ (R00243, EC 1.4.1.2). Catalysed by glutamate dehydrogenase: QMQ05_10240.
* L-Glutamate <=> Ammonia. L-Glutamate + NADP+ + H2O <=> 2-Oxoglutarate + Ammonia + NADPH + H+ (R00248, EC 1.4.1.4). Catalysed by glutamate dehydrogenase (NADP+): gdhA (QMQ05_12220).
* L-Glutamine => Ammonia. L-Glutamine + H2O <=> L-Glutamate + Ammonia (R00256, EC 3.5.1.2, 6.3.5.5). Catalysed by glutaminase: glsA (QMQ05_14700); carbamoyl-phosphate synthase large subunit: carB; carbamoyl-phosphate synthase small subunit: carA; phosphoribosylformylglycinamidine synthase subunit PurQ / glutaminase: purQ (QMQ05_01760).
* Urea => Ammonia + HCO3-. Urea + 2 H2O <=> HCO3- + 2 Ammonia (R13420, EC 3.5.1.5). Catalysed by urease subunit alpha: ureC (QMQ05_08845).
* 2-Oxoglutarate => L-Glutamate. L-Alanine + 2-Oxoglutarate <=> Pyruvate + L-Glutamate (R00258, EC 2.6.1.2). Catalysed by alanine-synthesizing transaminase: QMQ05_11165.

Modules complete in this genome:
* Arginine biosynthesis, ornithine => arginine (M00844)
